Frankia_sp._Ccl3_SEED_model (yw595/SEED): Methylcitrate cycle
Organism: Frankia sp.
4 reactions and 4 genes.

- 2-Methylcitrate <=> H2O + cis-2-Methylaconitate in the cytosol. 2-Hydroxybutane-1,2,3-tricarboxylate hydro-lyase (EC 4.2.1.79), encoded by peg.2623.
- PPi + Propionyladenylate => ATP + H+ + Propionate in the cytosol. Propanoate:CoA ligase (AMP-forming) (EC 6.2.1.1), encoded by (peg.3620) or (peg.3981).
- CoA + Propionyladenylate => AMP + Propionyl-CoA in the cytosol. Propinol adenylate:CoA ligase (AMP-forming) (EC 6.2.1.1), encoded by (peg.3620) or (peg.3981).
- Methylisocitrate <=> Pyruvate + Succinate in the cytosol. (2S,3R)-3-Hydroxybutane-1,2,3-tricarboxylate pyruvate-lyase (EC 4.1.3.30), encoded by peg.2622.

Genes: peg.2623, peg.3620, peg.3981, peg.2622